phytate degradation I

Organism: Camellia sinensis
Source: TeaCyc enzyme list, placed on PMN pathways by enzyme name (computationally predicted pathway/genome database)

Identifier: PWY-4702
Pathway class: Phytate Degradation
Evidence in the reference record: experimental
References: PMID 10879469, 12405789

Summary (from the reference record of this pathway):
General Information: Phytate (phytic acid) is the most abundant myo-inositol phosphate (hexakisphosphate) in plant cells. Phytate serves as a storage form of myo-inositol, phosphate and mineral nutrients for utilization during seed germination and seedling growth. It is deposited within single-membrane storage organelles referred to as protein bodies and is usually present as mixed complexes with minerals (K+, Mg2+, Ca2+, Fe2+, Zn2+) known as phytin [PMID 11590064, 8744268]. Up to 80% of the total seed phosphorus is stored in phytin [PMID 15700415]. Although phytate is found in large quantities in seeds, it is also present in other plant tissues and organs such as pollen, roots, tuber and turions (for review see [PMID 14568069]). The potential of phytate to form very stable complexes with mineral and proteins confers upon this molecule its notorious antinutritional properties. Humans and monogastric animals lack the hydrolytic phytases in their digestive tract. Therefore, the high concentrations of phytate in food grains and its ability to chelate mineral cations compromise mineral absorption. Undigested phytate in animal waste also contributes to eutrophication and environmental phosphorus pollution [PMID 11590064, 11906835]. The degradation of phytate is achieved by a group of enzymes called phytases which have been mostly studied in microorganisms and plants. Phytases belong to a special class of phosphomonoesterases and are capable of initiating the stepwise release of phosphate from phytate. Phytases are used to reduce the level of phosphate pollution in areas of intensive animal production. Addition of adequate amounts of microbial phytases in animal feed improves the utilization of phosphate from phytate, allowing for a reduction in inorganic phosphate supplementation in the diets for simple-stomached animals. As a result, the fecal phosphate excretion of these animals may be reduced by up to 50%. Finally, phytases can improve the nutritional value of plant-based foods (especially grains) by increasing the availability of the minerals chelated in phytin. This Pathway in Plants: The degradation of phytate into myo-inositol phosphate intermediates and, finally, myo-inositol, is performed by phytases which catalyze the removal of all the phosphate residues of the phytate molecule in a sequential order. Each myo-inositol intermediate is released from the enzyme and may become a substrate for further hydrolysis [PMID 12405789]. To date two main types of phytases have been described: 3-phytases (myo-inositol hexakisphosphate 3-phosphorylase, EC 3.1.3.8) and 4-phytases (myo-inositol hexakisphosphate 6-phosphorylase, EC 3.1.3.26), which lead to the production of Ins(1,2,4,5,6)P5 and Ins(1,2,3,5,6)P5, respectively, from phytate. The main phytate degradation route elucidated in legumes, cereals, Saccharomyces cerevisiae and Pseudomonas, then, goes from the conversion of either of these two compounds to Ins(1,2,5,6)P4, Ins(1,2,6)P3 and Ins(1,2)P2 [PMID 12405789]. A minor route proceeds through the dephosphorylation of Ins(1,2,3,5,6)P5 to Ins(1,2,3,6)P4. This minor branch results from lesser activities from the same enzymes involved in the catalysis of the reaction of the main branch, rather than that of the activity of a different set of enzymes [PMID 12405789, 10879469]. Note on Inositol Phosphates: Inositol phosphates containing the (1,2,3)-trisphosphate cluster are iron-binding antioxidants [PMID 9034232], and Ins(1,2,3,6)P4 has a structure that is moderately effective in opening calcium channels [PMID 9160166, 8141257]. In addition, Ins(1,2,6)P3 has anti-inflammatory and antisecretory properties.

Steps:
1. phytate + H2O => D-myo-inositol (1,2,3,5,6) pentakisphosphate + phosphate (EC 3.1.3.26; RXN-7241)
   enzyme: myo-inositol-hexakisphosphate 4-phosphohydrolase, encoded by CSS0019660, CSS0024275, CSS0008542, CSS0032004
2. D-myo-inositol (1,2,3,5,6) pentakisphosphate + H2O => D-myo-inositol (1,2,3,6) tetrakisphosphate + phosphate (RXN-7247)
   no enzyme is linked to this step in the database
3. D-myo-inositol (1,2,3,6) tetrakisphosphate + H2O => D-myo-inositol (1,2,3) trisphosphate + phosphate (RXN-7248)
   no enzyme is linked to this step in the database
4. D-myo-inositol (1,2,3) trisphosphate + H2O => D-myo-inositol (1,2) bisphosphate + phosphate (EC 3.1.3.62; RXN-7250)
   no enzyme is linked to this step in the database
5. D-myo-inositol (1,2,3,6) tetrakisphosphate + H2O => D-myo-inositol (1,2,6) trisphosphate + phosphate (RXN-7249)
   no enzyme is linked to this step in the database
   follows step 2
6. phytate + H2O => D-myo-inositol (1,2,4,5,6)-pentakisphosphate + phosphate (EC 3.1.3.8; RXN0-1001)
   enzyme: 3-phytase, encoded by CSS0042673, CSS0043221, CSS0003201, CSS0003433, CSS0004354, CSS0044757
7. D-myo-inositol (1,2,4,5,6)-pentakisphosphate + H2O => D-myo-inositol (1,2,5,6) tetrakisphosphate + phosphate (RXN-7243)
   no enzyme is linked to this step in the database
8. D-myo-inositol (1,2,3,5,6) pentakisphosphate + H2O => D-myo-inositol (1,2,5,6) tetrakisphosphate + phosphate (RXN-7242)
   no enzyme is linked to this step in the database
   follows step 1
9. D-myo-inositol (1,2,5,6) tetrakisphosphate + H2O => D-myo-inositol (1,2,6) trisphosphate + phosphate (RXN-7244)
   no enzyme is linked to this step in the database
   follows step 7
10. D-myo-inositol (1,2,6) trisphosphate + H2O => D-myo-inositol (1,2) bisphosphate + phosphate (RXN-7245)
   no enzyme is linked to this step in the database
   follows step 5
11. D-myo-inositol (1,2) bisphosphate + H2O => 1D-myo-inositol 1-monophosphate + phosphate (EC 3.1.3; RXN-7251)
   no enzyme is linked to this step in the database
   follows step 4
12. H2O + 1D-myo-inositol 1-monophosphate => myo-inositol + phosphate (EC 3.1.3.25; RXN0-5408)
   no enzyme is linked to this step in the database
13. D-myo-inositol (1,2) bisphosphate + H2O => 1D-myo-inositol 2-monophosphate + phosphate (EC 3.1.3.62; RXN-7246)
   no enzyme is linked to this step in the database
   follows step 4, 10
14. 1D-myo-inositol 2-monophosphate + H2O => myo-inositol + phosphate (EC 3.1.3.25; RXN-7253)
   no enzyme is linked to this step in the database

Genes (10): CSS0019660, CSS0024275, CSS0008542, CSS0032004, CSS0042673, CSS0043221, CSS0003201, CSS0003433, CSS0004354, CSS0044757
